Protein biosynthesis > ribosome biogenesis > large ribosomal subunit (LSU) > LSU proteome > component RPL10
Gossypium hirsutum, MapMan bin assignment (PLAZA 5.0)

Identifier: 17.1.2.1.9
Parent bin: Protein biosynthesis > ribosome biogenesis > large ribosomal subunit (LSU) > LSU proteome

Genes assigned to this bin (8):
Gohir.A05G277100 Gohir.A05G404500 Gohir.A10G177300 Gohir.A13G235000 Gohir.D04G011200 Gohir.D05G278800 Gohir.D10G183900 Gohir.D13G240700
